Pathway: Sulfur relay system - Francisella sp. MA067296
KEGG pathway frm04122
Organism: Francisella sp. MA067296 (Prokaryotes > Bacteria > other Gammaproteobacteria > Francisella)
Derived from the reference map by orthology, which does not show that the pathway is active here.
Class: Genetic Information Processing > Folding, sorting and degradation

Ubiquitin and ubiquitin-like proteins (Ubls) are signalling messengers that control many cellular functions, such as cell proliferation, apoptosis, and DNA repair. It is suggested that Ub-protein modification evolved from prokaryotic sulfurtransfer systems. Molybdenum cofactor (Moco) and thiamin are sulfur-containing cofactors whose biosynthesis includes a key sulfur transfer step that uses unique sulfur carrier proteins, MoaD and ThiS. Ubiquitin, MoaD, and ThiS are all structurally related proteins whose C-termini are activated through adenylation by homologous E1-like enzymes. s2T biosynthesis may share similar chemistry with Moco and thiamin synthesis. In Saccharomyces cerevisiae, Urm1 and Uba4 function as part of a ubl protein conjugation system, though they have sequence homology to bacterial sulfur-transfer enzymes and the ability to function in sulfur transfer.

## Interactions and regulation (reference wiring, genes placed by orthology)
BBG19_0570 [iscS] activates BBG19_0952 [tusA].
BBG19_1247 [tusE] activates BBG19_0076 [mnmA]/BBG19_0953 [mnmA] by binding.

## Genes
BBG19_0570: Cysteine desulfurase [K04487; EC 2.8.1.7]
BBG19_0952: Putative RNA methyltransferase [K04085; EC 2.8.1.-]
BBG19_1247: tRNA 2-thiouridine synthesizing protein E [K11179; EC 2.8.1.-]
BBG19_0076: tRNA-specific 2-thiouridylase MnmA [K00566; EC 2.8.1.13]
BBG19_0953: tRNA (5-methylaminomethyl-2-thiouridylate)-methyltransferase [K00566; EC 2.8.1.13]
